MapMan bin: Cellular respiration > oxidative phosphorylation > cytochrome c > CCM cytochrome c maturation system (system I) > CcmABC complex > integral membrane component CcmB
Species: Secale cereale
Database: MapMan bin assignment (PLAZA 5.0)
Identifier: 2.4.4.2.1.2
Parent bin: Cellular respiration > oxidative phosphorylation > cytochrome c > CCM cytochrome c maturation system (system I) > CcmABC complex

Genes assigned to this bin (2):
- GWHGASIY005823
- GWHGASIY006975
